Organism: Ostreococcus lucimarinus

Inferred computationally, by protein orthology, from the curated rice pathway; names of forms and residue numbers follow that pathway's proteins.

Steps in order:

Reaction 1: dihydroxyacetone phosphate <=> D-glyceraldehyde 3-phosphate [plastid]
Reaction: DHAP → GA3P
Location: plastid stroma
Catalyst: Homologues of triosephosphate isomerase (LOC_OS09G36450.1), triose-phosphate isomerase activity (EC 5.3.1.1)
Where:
  DHAP = glycerone phosphate(2-)
  GA3P = D-glyceraldehyde 3-phosphate(2-)
  Homologues of triosephosphate isomerase (LOC_OS09G36450.1) = any of OSTLU_24989, OSTLU_36521, OSTLU_43602
Next: step 2

Reaction 2: D-glyceraldehyde 3-phosphate + NADP+ + orthophosphate <=> 1,3-bisphospho-D-glycerate + NADPH + H+ [plastid]
Reaction: GA3P + NADP+ + Pi → 1,3-Bisphospho-D-glycerate + NADPH + H+
Location: plastid stroma
Catalyst: GAPDH complex, glyceraldehyde-3-phosphate dehydrogenase (NADP+) (phosphorylating) activity (EC 1.2.1.13)
Where:
  1,3-Bisphospho-D-glycerate = 3-phosphonato-D-glyceroyl phosphate(4-)
  GAPDH complex = complex of 2 OSTLU_37993, 2 OSTLU_28757

Genes (5): OSTLU_24989, OSTLU_28757, OSTLU_36521, OSTLU_37993, OSTLU_43602

Pathway: Plastid glycolysis
Plant Reactome R-OLU-1119424; GO: glycolytic process (GO:0006096)

Part of: Carbohydrate metabolism